Flagellar assembly - Candidatus Electrothrix communis
KEGG pathway ecom02040
Organism: Candidatus Electrothrix communis (Prokaryotes > Bacteria > Thermodesulfobacteriota > Electrothrix)
Derived from the reference map by orthology, which does not show that the pathway is active here.
Class: Cellular Processes > Cell motility

Genes
* QTN59_03600: ABC transporter substrate-binding protein/permease [K02424]
* QTN59_08070: sigma-70 family RNA polymerase sigma factor [K03086]
* QTN59_10345: sigma-70 family RNA polymerase sigma factor [K03086]
* rpoN (QTN59_16400): RNA polymerase factor sigma-54 [K03092]
